Clusters of the STRING functional association network
Organism: Xanthomonas translucens pv. undulosa

Mixed, incl. Response to oxidative stress, and Ferroxidase activity: AKK66118.1, AKK66167.1, AKK66168.1, AKK66193.1, AKK66258.1, AKK66389.1, AKK66390.1, AKK66628.1, ahpF, ahpC, AKK66819.1, AKK66852.1, AKK66946.1, katG, AKK67467.1, bfr, asnB, AKK68260.1, AKK68314.1, AKK68320.1, rbn, AKK68526.1, AKK68527.1, AKK68528.1, AKK68529.1, AKK68782.1, AKK68834.1, AKK69085.1, bfr-2, AKK69204.1, AKK69308.1, AKK69309.1, AKK69354.1, AKK69355.1, zapE, AKK69357.1, AKK69358.1
Mixed, incl. Response to oxidative stress, and Ferroxidase activity: AKK66118.1, AKK66167.1, AKK66168.1, AKK66193.1, AKK66258.1, AKK66389.1, AKK66390.1, AKK66628.1, ahpF, ahpC, AKK66819.1, AKK66852.1, AKK66946.1, katG, AKK67467.1, bfr, AKK68260.1, AKK68314.1, AKK68320.1, AKK68782.1, AKK68834.1, bfr-2, AKK69204.1, AKK69308.1, AKK69309.1, AKK69354.1, AKK69355.1, zapE, AKK69357.1, AKK69358.1
Mixed, incl. Antioxidant activity, and Ferroxidase activity: AKK66118.1, AKK66167.1, AKK66168.1, AKK66193.1, AKK66258.1, AKK66389.1, AKK66390.1, AKK66628.1, ahpF, ahpC, AKK66819.1, AKK66852.1, AKK66946.1, katG, AKK67467.1, bfr, AKK68260.1, AKK68314.1, AKK68320.1, AKK68782.1, AKK68834.1, bfr-2, AKK69204.1, AKK69308.1, AKK69309.1
Reactive oxygen species metabolic process, and Peroxidase: AKK66167.1, AKK66168.1, AKK66258.1, AKK66628.1, ahpF, ahpC, AKK66852.1, AKK66946.1, katG, AKK67467.1, AKK68260.1, AKK68782.1, AKK69308.1, AKK69309.1
Mixed, incl. Hydrogen peroxide, and Thioredoxin-like fold: AKK66258.1, AKK66628.1, ahpF, ahpC, AKK66852.1, katG, AKK67467.1
Ribosome biogenesis, and PUA domain superfamily: rimP, nusA, infB, rbfA, truB
Mixed, incl. Ferroxidase activity, and OsmC/Ohr family: AKK66118.1, AKK66193.1, AKK66389.1, AKK66390.1, AKK66819.1, bfr, AKK68314.1, AKK68320.1, AKK68834.1, bfr-2, AKK69204.1
Mixed, incl. OsmC/Ohr family, and DJ-1/PfpI family: AKK66193.1, AKK66389.1, AKK66390.1, AKK68314.1, AKK68320.1, AKK68834.1
Ferroxidase activity, and Tetrapyrrole catabolic process: AKK66118.1, AKK66819.1, bfr, bfr-2, AKK69204.1
Mixed, incl. OsmC/Ohr family, and Transcription regulators MarR/SlyA-like: AKK69354.1, AKK69355.1, zapE, AKK69357.1, AKK69358.1
NADPH-dependent FMN reductase, and Virulence factor BrkB: rbn, AKK68526.1, AKK68527.1, AKK68529.1, AKK69085.1
Mixed, incl. PDZ domain, and Transmembrane protein TqsA-like: AKK69301.1, AKK69302.1, AKK69303.1, AKK69304.1, AKK69305.1
Mixed, incl. Glutathione metabolism, and Glyoxalase/fosfomycin resistance/dioxygenase domain: AKK66079.1, AKK66081.1, AKK66203.1, AKK66240.1, AKK66241.1, AKK66244.1, AKK66245.1, AKK66622.1, AKK66702.1, AKK66820.1, AKK66830.1, AKK66842.1, gshB, AKK67005.1, AKK67023.1, AKK67064.1, AKK67293.1, AKK67456.1, AKK67478.1, AKK67546.1, AKK68096.1, AKK68125.1, AKK68164.1, AKK68228.1, AKK68229.1, AKK68230.1, AKK68231.1, kdgT, AKK68233.1, AKK68570.1, AKK68792.1, AKK68805.1, pepA, AKK69307.1, AKK69401.1, AKK69443.1
Glutathione metabolism: AKK66079.1, AKK66081.1, AKK66622.1, AKK66702.1, AKK66820.1, AKK66830.1, gshB, AKK67005.1, AKK67023.1, AKK67293.1, AKK67456.1, AKK67478.1, AKK67546.1, AKK68096.1, AKK68570.1, AKK68805.1, pepA, AKK69307.1
Glutathione metabolism: AKK66079.1, AKK66081.1, AKK66622.1, AKK66702.1, AKK66820.1, gshB, AKK67005.1, AKK67023.1, AKK67456.1, AKK67478.1, AKK67546.1, AKK68096.1, AKK68570.1
Glutathione S-transferase, N-terminal, and Glutathione S-transferase, C-terminal domain: AKK66622.1, AKK67005.1, AKK67023.1, AKK67456.1, AKK68096.1, AKK68570.1
Glutathione peroxidase, and RimK-like ATP-grasp domain: AKK66081.1, AKK66820.1, gshB, AKK67478.1, AKK67546.1
Cytosol aminopeptidase family, catalytic domain, and Glutathione biosynthetic process: AKK66830.1, AKK67293.1, AKK68805.1, pepA, AKK69307.1
Mixed, incl. Glyoxalase/fosfomycin resistance/dioxygenase domain, and Cytoskeleton: AKK66203.1, AKK66842.1, AKK67064.1, AKK68125.1, AKK68164.1, AKK68228.1, AKK68229.1, AKK68230.1, AKK68231.1, kdgT, AKK68233.1, AKK68792.1, AKK69401.1, AKK69443.1
ATP synthesis: atpC, atpD, atpG, atpA, atpH, atpF, atpE, atpB
Mixed, incl. Cytoskeleton, and Domain of unknown function (DUF4440): AKK66203.1, AKK66842.1, AKK67064.1, AKK68125.1, AKK68164.1, AKK68792.1, AKK69401.1, AKK69443.1
Mixed, incl. Symport, and Domain of unknown function (DUF3471): AKK68228.1, AKK68229.1, AKK68230.1, AKK68231.1, kdgT, AKK68233.1
Mixed, incl. Ion transmembrane transporter activity, and Naphthalene degradation: AKK66013.1, adhP, AKK66015.1, AKK66708.1, AKK67028.1, AKK67176.1, AKK67403.1, AKK67405.1, AKK67408.1, AKK67409.1, AKK67410.1, fur, AKK67555.1, zupT, mntH, mntR, tadA, AKK67799.1, AKK68243.1, AKK68247.1, AKK68248.1, AKK68249.1, AKK68265.1, AKK68273.1, AKK68372.1, AKK68373.1, AKK68629.1, AKK68651.1, AKK68652.1, AKK68654.1, AKK68655.1, AKK68713.1, AKK68727.1, AKK68798.1, gfa, AKK68800.1, AKK68801.1, AKK68806.1, AKK69516.1, AKK69009.1, AKK69011.1, AKK69012.1, AKK69013.1, AKK69014.1, AKK69015.1, AKK69016.1, mntP
Mixed, incl. Transition metal ion transmembrane transporter activity, and Copper ion binding: AKK66708.1, AKK67028.1, AKK67176.1, AKK67403.1, AKK67405.1, AKK67408.1, AKK67409.1, AKK67410.1, fur, AKK67555.1, zupT, mntH, mntR, tadA, AKK68265.1, AKK68273.1, AKK68372.1, AKK68373.1, AKK68651.1, AKK68652.1, AKK68654.1, AKK68655.1, AKK68713.1, AKK68727.1, AKK68806.1, AKK69516.1, AKK69009.1, AKK69011.1, AKK69012.1, AKK69013.1, AKK69014.1, AKK69015.1, AKK69016.1, mntP
Mixed, incl. Manganese ion transport, and Copper ion binding: AKK66708.1, AKK67028.1, AKK67176.1, fur, AKK67555.1, zupT, mntH, mntR, tadA, AKK68265.1, AKK68273.1, AKK68372.1, AKK68373.1, AKK68713.1, AKK68727.1, AKK68806.1, AKK69516.1, AKK69009.1, AKK69011.1, AKK69012.1, AKK69013.1, AKK69014.1, AKK69015.1, AKK69016.1, mntP
Mixed, incl. Manganese ion transport, and Cation efflux family: AKK67028.1, zupT, mntH, mntR, tadA, AKK68273.1, AKK68806.1, AKK69516.1, AKK69009.1, AKK69011.1, AKK69012.1, AKK69013.1, AKK69014.1, AKK69015.1, AKK69016.1, mntP
Heavy-metal-associated domain, and Copper ion binding: AKK69011.1, AKK69012.1, AKK69013.1, AKK69015.1, AKK69016.1
Mixed, incl. Cation efflux family, and Manganese ion transport: AKK67028.1, zupT, mntH, mntR, tadA, AKK68273.1, mntP
ROK family, and Ferric uptake regulator family: AKK66708.1, fur, AKK68265.1, AKK68713.1, AKK68727.1
Mixed, incl. Nucleoside recognition, and Iron ion homeostasis: AKK67403.1, AKK67405.1, AKK67408.1, AKK67409.1, AKK67410.1
Mixed, incl. Naphthalene degradation, and Chloride transport: AKK66013.1, adhP, AKK66015.1, AKK67799.1, AKK68243.1, AKK68247.1, AKK68248.1, AKK68249.1, AKK68629.1, AKK68798.1, gfa, AKK68800.1, AKK68801.1
Naphthalene degradation, and Formaldehyde catabolic process: AKK66013.1, adhP, AKK66015.1, AKK68249.1, AKK68798.1, gfa, AKK68800.1, AKK68801.1
Chloride transport, and Sulfatase: AKK67799.1, AKK68243.1, AKK68247.1, AKK68248.1, AKK68629.1
Mostly uncharacterized, incl. Protein of unknown function DUF3108, and Protein of unknown function (DUF3011): AKK65996.1, AKK66159.1, AKK66179.1, AKK66183.1, AKK66199.1, AKK66239.1, AKK66327.1, AKK66345.1, AKK66560.1, AKK66561.1, AKK66703.1, AKK66730.1, AKK66779.1, AKK66873.1, AKK66874.1, AKK66900.1, AKK67059.1, AKK67138.1, AKK67465.1, AKK67466.1, AKK67468.1, AKK67491.1, AKK67496.1, AKK67571.1, AKK67659.1, AKK68013.1, AKK68018.1, AKK68033.1, AKK68064.1, AKK68089.1, AKK68211.1, AKK68244.1, AKK68351.1, AKK68352.1, AKK68353.1, AKK68540.1, AKK68765.1, AKK69061.1, AKK69128.1, AKK69192.1, AKK69193.1, AKK69194.1, AKK69195.1, AKK69234.1, AKK69377.1, AKK69440.1, AKK69441.1, AKK69456.1, AKK69491.1, AKK69506.1
Mostly uncharacterized, incl. Protein of unknown function DUF3108, and Protein of unknown function (DUF3011): AKK65996.1, AKK66159.1, AKK66179.1, AKK66199.1, AKK66239.1, AKK66327.1, AKK66345.1, AKK66703.1, AKK66730.1, AKK66779.1, AKK66873.1, AKK66874.1, AKK66900.1, AKK67059.1, AKK67138.1, AKK67468.1, AKK67491.1, AKK67496.1, AKK67571.1, AKK67659.1, AKK68013.1, AKK68018.1, AKK68033.1, AKK68064.1, AKK68089.1, AKK68211.1, AKK68244.1, AKK68351.1, AKK68352.1, AKK68353.1, AKK68540.1, AKK69061.1, AKK69128.1, AKK69234.1, AKK69377.1, AKK69440.1, AKK69441.1, AKK69456.1, AKK69491.1, AKK69506.1
Mostly uncharacterized, incl. Protein of unknown function DUF3108, and Glycine zipper 2TM domain: AKK65996.1, AKK66159.1, AKK66179.1, AKK66239.1, AKK66327.1, AKK66703.1, AKK66730.1, AKK66779.1, AKK66873.1, AKK66874.1, AKK67059.1, AKK67138.1, AKK67468.1, AKK67491.1, AKK67496.1, AKK67659.1, AKK68013.1, AKK68018.1, AKK68033.1, AKK68064.1, AKK68089.1, AKK68211.1, AKK68244.1, AKK68351.1, AKK68352.1, AKK68353.1, AKK69061.1, AKK69128.1, AKK69234.1, AKK69377.1, AKK69440.1, AKK69441.1, AKK69456.1, AKK69491.1, AKK69506.1
Mostly uncharacterized, incl. Protein of unknown function DUF3108, and Glycine zipper 2TM domain: AKK65996.1, AKK66159.1, AKK66179.1, AKK66239.1, AKK66327.1, AKK66703.1, AKK66730.1, AKK66779.1, AKK66873.1, AKK66874.1, AKK67138.1, AKK67491.1, AKK67496.1, AKK68013.1, AKK68018.1, AKK68064.1, AKK68089.1, AKK68244.1, AKK68351.1, AKK68352.1, AKK68353.1, AKK69234.1, AKK69377.1, AKK69440.1, AKK69441.1, AKK69456.1, AKK69491.1
Mixed, incl. Protein of unknown function DUF3108, and Tetratricopeptide repeats: AKK65996.1, AKK66159.1, AKK66179.1, AKK66239.1, AKK66327.1, AKK66703.1, AKK66779.1, AKK66873.1, AKK66874.1, AKK67491.1, AKK68013.1, AKK68018.1, AKK68064.1, AKK68089.1, AKK68244.1, AKK68351.1, AKK68352.1, AKK68353.1, AKK69234.1, AKK69377.1, AKK69456.1, AKK69491.1
Mixed, incl. Protein of unknown function DUF3108, and Tetratricopeptide repeats: AKK65996.1, AKK66159.1, AKK66179.1, AKK66239.1, AKK66327.1, AKK66779.1, AKK66873.1, AKK66874.1, AKK67491.1, AKK68013.1, AKK68018.1, AKK68064.1, AKK68244.1, AKK68351.1, AKK68352.1, AKK69377.1, AKK69491.1
Mixed, incl. Protein of unknown function DUF3108, and Mannosylation: AKK66159.1, AKK66327.1, AKK66779.1, AKK66873.1, AKK66874.1, AKK68013.1, AKK68018.1, AKK68244.1, AKK68351.1, AKK68352.1, AKK69377.1, AKK69491.1
